EMBL GEMs Corynebacterium humireducens NBRC 106098 DSM 45392: Reactions with no subsystem
Organism: Corynebacterium humireducens NBRC 106098 DSM 45392
9 reactions and 8 genes.

reaction | equation | compartment | EC | gene rule | PMID
CYSS2 | O-Acetyl-L-serine + Thiosulfate => Acetate + S-Sulfo-L-cysteine | cytosol | 2.5.1.47 | WP_040085694.1 | -
3 hydroxyacyl CoA dehydrogenase  acetoacetyl CoA | Acetoacetyl-CoA + H+ + NADH <=> NAD+ + S 3 Hydroxybutyryl CoA | cytosol | - | WP_040084732.1 | -
3 hydroxyacyl CoA dehydratase  3 hydroxybutanoyl CoA | S 3 Hydroxybutyryl CoA <=> Crotonoyl-CoA + H2O | cytosol | - | WP_040087066.1 or WP_040087069.1 | -
Hydroxymethylglutaryl CoA synthase (ir) | Acetoacetyl-CoA + Acetyl-CoA + H2O => CoA + H+ + Hydroxymethylglutaryl CoA | cytosol | 2.3.3.10 | - | -
Acetohydroxy acid isomeroreductase | (S)-2-Acetolactate + H+ + NADPH => (R)-2,3-Dihydroxy-3-methylbutanoate + NADP+ | cytosol | 1.1.1.86 | WP_040085673.1 | -
Nicotinate phosphoribosyltransferase | Nicotinate D-ribonucleotide + Diphosphate <=> H+ + Nicotinate + 5-Phospho-alpha-D-ribose 1-diphosphate | cytosol | - | WP_082028515.1 | -
Phosphoglycerate mutase | 3-Phospho-D-glycerate <=> D-Glycerate 2-phosphate | cytosol | 5.4.2.12 | WP_040086473.1 | -
PPGKr | D-Glucose 6-phosphate + H2O => D-Glucose + Phosphate | cytosol | 3.1.3.9 | WP_040085992.1 | -
Biomass reaction | 0.000215957 10-Formyltetrahydrofolate + 0.497466 L-Alanine + 0.000215957 S-Adenosyl-L-methionine + 0.286451 L-Arginine + 0.233442 L-Asparagine + 0.233442 L-Aspartate + 52.4155 ATP + 0.00504062 Calcium + 0.00504062 Chloride + 0.000557809 CoA + 9.68419e-05 Co2+ + 0.129292 CTP + 0.000686609 Cu2+ + 0.0886878 L-Cysteine + 0.0253397 DATP + 0.0261638 DCTP + 0.0261638 DGTP + 0.0253397 DTTP + 0.000215957 FAD + 0.00650293 Fe2+ + 0.00756142 Fe3+ + 0.254849 L-Glutamine + 0.254849 L-Glutamate + 0.59329 Glycine + 0.208303 GTP + 47.0666 H2O + 0.0917461 L-Histidine + 0.281354 L-Isoleucine + 0.189029 Potassium + 0.436303 L-Leucine + 0.332324 L-Lysine + 0.148832 L-Methionine + 0.00840103 Magnesium + 0.000215957 5,10-Methylenetetrahydrofolate + 0.000669178 Mn2+ + 9.68419e-05 Menaquinol 8 + 0.00177318 NAD+ + 0.000432883 NADP+ + 0.179414 L-Phenylalanine + 0.214074 L-Proline + 0.000215957 Pyridoxal 5'-phosphate + 0.000215957 Riboflavin + 0.208977 L-Serine + 0.004201 Sulfate + 0.000215957 5,6,7,8-Tetrahydrofolate + 0.000215957 Thiamine diphosphate + 0.245675 L-Threonine + 0.0550478 L-Tryptophan + 0.133541 L-Tyrosine + 0.0968419 Undecaprenyl-diphospho-N-acetylmuramoyl-(N-acetylglucosamine)-L-ala-D-glu-meso-2,6-diaminopimeloyl-D-ala-D-ala + 0.139553 UTP + 0.409798 L-Valine + 0.000330231 Zinc => 52.2462 ADP + 52.2462 H+ + 52.242 Phosphate + 0.749462 Diphosphate | cytosol | - | - | -

Genes: WP_040085694.1, WP_040087066.1, WP_040087069.1, WP_040084732.1, WP_040085673.1, WP_082028515.1, WP_040086473.1, WP_040085992.1